Organism: Trochodendron aralioides
Source: MapMan bin assignment (PLAZA 5.0)

Genes assigned to this bin (1):
- TAR365G0727

MapMan bin: RNA processing > RNA modification > pseudouridylation > tRNA pseudouridine synthase (TruD)
Identifier: 16.5.3.3
Parent bin: RNA processing > RNA modification > pseudouridylation
